AMP biosynthesis via salvage pathway in Pedobacter xixiisoli

Class: Purine metabolism. Proteins placed by automatic annotation (unreviewed entries).

Sub-pathway: AMP from ADP
Step 1 of 1: adenylate kinase (EC 2.7.4.3). Genes: adk (SAMN06297358_3084, A0A286A9J3)
  AMP + ATP = 2 ADP [RHEA:12973]

Sub-pathway: AMP from adenine
Step 1 of 1: adenine phosphoribosyltransferase (EC 2.4.2.7). Genes: apt (SAMN06297358_2266, A0A286A043)
  AMP + diphosphate = 5-phospho-alpha-D-ribose 1-diphosphate + adenine [RHEA:16609]
